A KEGG organism pathway
Organism: Candidatus Riesia pediculischaeffi (Prokaryotes > Bacteria > Enterobacteria > Riesia)
Genes are placed on KEGG's reference pathway by orthology. The organism may not use every step.
Only part of this genome's gene assignments is listed here.

Reactions:
  dTMP => dTDP. ATP + dTMP <=> ADP + dTDP (R02094, EC 2.7.4.9). Catalysed by dTMP kinase: AOQ87_00895.
  UTP => CTP. ATP + UTP + Ammonia <=> ADP + Orthophosphate + CTP (R00571, EC 6.3.4.2). Catalysed by CTP synthase: pyrG (AOQ87_01720).
  UTP => CTP. ATP + UTP + L-Glutamine + H2O <=> ADP + Orthophosphate + CTP + L-Glutamate (R00573, EC 6.3.4.2). Catalysed by CTP synthase: pyrG.
  Uracil => UMP. UMP + Diphosphate <=> Uracil + 5-Phospho-alpha-D-ribose 1-diphosphate (R00966, EC 2.4.2.9). Catalysed by uracil phosphoribosyltransferase: upp (AOQ87_02015).
  dUMP => dUDP. ATP + dUMP <=> ADP + dUDP (R02098, EC 2.7.4.9). Catalysed by dTMP kinase: AOQ87_00895.

Name of this pathway: Pyrimidine metabolism - Candidatus Riesia pediculischaeffi
KEGG pathway rped00240
Class: Metabolism > Nucleotide metabolism
